Organism: Tamaricihabitans halophyticus. Proteins placed by automatic annotation (unreviewed entries).

Sub-pathway: L-alanine and anthranilate from L-kynurenine
Step 1 of 1: kynureninase (EC 3.7.1.3). Genes: EV191_115110 (A0A4R2QA77)
  L-kynurenine + H2O = anthranilate + L-alanine + H(+) [RHEA:16813]
  3-hydroxy-L-kynurenine + H2O = 3-hydroxyanthranilate + L-alanine + H(+) [RHEA:25143]

Pathway: L-kynurenine degradation (amino-acid degradation) in Tamaricihabitans halophyticus.
